One subsystem of EMBL GEMs Nakamurella multipartita DSM 44233, a genome-scale metabolic model of Nakamurella multipartita DSM 44233: 12 reactions and 12 genes.
The model file names no subsystems; reactions are grouped by the subsystem or pathway that their identifiers have in BiGG, VMH, KEGG or MetaCyc, so a group may be only a fragment of its pathway.

1. Homoserine O trans acetylase, EC 2.3.1.31
   Acetyl-CoA + L-Homoserine <=> CoA + O Acetyl L homoserine  (cytosol)
   Genes: WP_015745719.1 or WP_015749540.1

2. O acetylhomoserine  thiol  lyase, EC 2.5.1.49
   Hydrogen sulfide + O Acetyl L homoserine => Acetate + H+ + L-Homocysteine  (cytosol)

3. Adenosylhomocysteinase, EC 3.3.1.1
   S-Adenosyl-L-homocysteine + H2O <=> Adenosine + L-Homocysteine  (cytosol)
   Genes: WP_041371214.1

4. Cystathionine beta synthase, EC 4.2.1.22
   L-Homocysteine + L-Serine => L-Cystathionine + H2O  (cytosol)
   Genes: WP_015749531.1

5. Cystathionine b-lyase, EC 4.4.1.8
   L-Cystathionine + H2O => L-Homocysteine + Ammonium + Pyruvate  (cytosol)
   Genes: WP_015749541.1 or WP_083786036.1

6. Homocysteine S-methyltransferase, EC 2.1.1.10
   S-Adenosyl-L-methionine + L-Homocysteine => S-Adenosyl-L-homocysteine + H+ + L-Methionine  (cytosol)
   Genes: WP_015746244.1 or WP_015749671.1

7. Methionine adenosyltransferase, EC 2.5.1.6
   ATP + H2O + L-Methionine => S-Adenosyl-L-methionine + Phosphate + Diphosphate  (cytosol)
   Genes: WP_041371163.1

8. Methionine oxidation (spontaneous)
   Hydrogen peroxide + L-Methionine => H2O + L-Methionine Sulfoxide  (cytosol)
   Genes: none (spontaneous)

9. L-methionine-S-oxide reductase, EC 1.8.4.14
   L-Methionine Sulfoxide + Reduced thioredoxin => H2O + L-Methionine + Oxidized thioredoxin  (cytosol)
   Genes: WP_015748649.1

10. Methionine oxidation 2 (spontaneous)
   Hydrogen peroxide + L-Methionine => H2O + L-methionine-R-sulfoxide  (cytosol)
   Genes: none (spontaneous)

11. L-methionine-R-sulfoxide reductase, EC 1.8.4.14
   L-methionine-R-sulfoxide + Reduced thioredoxin => H2O + L-Methionine + Oxidized thioredoxin  (cytosol)
   Genes: WP_015746147.1

12. Methionine synthase, EC 2.1.1.13
   5-Methyltetrahydrofolate + L-Homocysteine => H+ + L-Methionine + 5,6,7,8-Tetrahydrofolate  (cytosol)
   Genes: WP_015748011.1

Subsystem: Methionine Metabolism